Nitrate reduction (denitrification) in Tabrizicola piscis

Class: Nitrogen metabolism. Proteins placed by automatic annotation (unreviewed entries).

Sub-pathway: dinitrogen from nitrate
Step 2 of 4: nitrite reductase (NO-forming) (EC 1.7.2.1). Genes: nirK (EI545_04735, A0A3S8U3Q9)
  nitric oxide + Fe(III)-[cytochrome c] + H2O = Fe(II)-[cytochrome c] + nitrite + 2 H(+) [RHEA:15233]
